Organism: Rattus norvegicus (translated from human by orthology)

Regulation collected from pathway and interaction resources:
1. Phosphorylation at Thr411 by Mapk1 [SIGNOR; PMID 9528799]; [this gene product] [SIGNOR; PMID 11337501]

Target: Eif2ak2
Identifier: Q63184
Protein name: Interferon-induced, double-stranded RNA-activated protein kinase